NAD(+) biosynthesis in Aspergillus transmontanensis

Class: Cofactor biosynthesis. Proteins placed by automatic annotation (unreviewed entries).

Sub-pathway: NAD(+) from nicotinamide D-ribonucleotide
Step 1 of 1: nicotinamide-nucleotide adenylyltransferase (EC 2.7.7.1). Genes: BDV41DRAFT_45401 (A0A5N6VGL0)
  beta-nicotinamide D-ribonucleotide + ATP + H(+) = diphosphate + NAD(+) [RHEA:21360]

Sub-pathway: nicotinate D-ribonucleotide from nicotinate
Step 1 of 1: nicotinate phosphoribosyltransferase (EC 6.3.4.21). Genes: BDV41DRAFT_151440 (A0A5N6W7I5)
  5-phospho-alpha-D-ribose 1-diphosphate + nicotinate + ATP + H2O = nicotinate beta-D-ribonucleotide + ADP + phosphate + diphosphate [RHEA:36163]

Sub-pathway: quinolinate from L-kynurenine
Step 1 of 3: kynurenine 3-monooxygenase (EC 1.14.13.9). Genes: BNA4 (BDV41DRAFT_337877, A0A5N6VS71)
  L-kynurenine + NADPH + O2 + H(+) = 3-hydroxy-L-kynurenine + NADP(+) + H2O [RHEA:20545]
Step 2 of 3: kynureninase (EC 3.7.1.3). Genes: BNA5 (BDV41DRAFT_589463, A0A5N6VTC9), BNA5 (BDV41DRAFT_561467, A0A5N6WDZ9)
  3-hydroxy-L-kynurenine + H2O = 3-hydroxyanthranilate + L-alanine + H(+) [RHEA:25143]
  L-kynurenine + H2O = anthranilate + L-alanine + H(+) [RHEA:16813]
Step 3 of 3: 3-hydroxyanthranilate 3,4-dioxygenase (EC 1.13.11.6). Genes: BNA1 (BDV41DRAFT_546751, A0A5N6VMR6), BNA1 (BDV41DRAFT_532147, A0A5N6W6Z8)
  3-hydroxyanthranilate + O2 = (2Z,4Z)-2-amino-3-carboxymuconate 6-semialdehyde [RHEA:17953]

Sub-pathway: nicotinate D-ribonucleotide from quinolinate
Step 1 of 1: nicotinate-nucleotide diphosphorylase (carboxylating) (EC 2.4.2.19). Genes: BDV41DRAFT_486815 (A0A5N6VJZ8)
  nicotinate beta-D-ribonucleotide + CO2 + diphosphate = quinolinate + 5-phospho-alpha-D-ribose 1-diphosphate + 2 H(+) [RHEA:12733]

Sub-pathway: deamido-NAD(+) from nicotinate D-ribonucleotide
Step 1 of 1: nicotinate-nucleotide adenylyltransferase (EC 2.7.7.18); nicotinamide-nucleotide adenylyltransferase (EC 2.7.7.1). Genes: BDV41DRAFT_575454 (A0A5N6W2T4)
  nicotinate beta-D-ribonucleotide + ATP + H(+) = deamido-NAD(+) + diphosphate [RHEA:22860]
  beta-nicotinamide D-ribonucleotide + ATP + H(+) = diphosphate + NAD(+) [RHEA:21360]

Sub-pathway: NAD(+) from deamido-NAD(+) (L-Gln route)
Step 1 of 1: NAD(+) synthase (glutamine-hydrolyzing) (EC 6.3.5.1). Genes: BDV41DRAFT_583297 (A0A5N6VE51)
  deamido-NAD(+) + L-glutamine + ATP + H2O = L-glutamate + AMP + diphosphate + NAD(+) + H(+) [RHEA:24384]
